Lysine degradation - Pedobacter riviphilus
KEGG pathway prk00310
Organism: Pedobacter riviphilus (Prokaryotes > Bacteria > Bacteroidota > Pedobacter)
Genes are placed on KEGG's reference pathway by orthology. The organism may not use every step.
Class: Metabolism > Amino acid metabolism

Reactions
  Glutaryl-CoA => Crotonoyl-CoA. Glutaryl-CoA + Electron-transferring flavoprotein <=> Crotonoyl-CoA + Reduced electron-transferring flavoprotein + CO2 (R02488, EC 1.3.8.6). Catalysed by glutaryl-CoA dehydrogenase: H9N25_09215, H9N25_14045.
  Acetoacetyl-CoA => Acetyl-CoA. 2 Acetyl-CoA <=> CoA + Acetoacetyl-CoA (R00238, EC 2.3.1.9). Catalysed by acetyl-CoA C-acetyltransferase: H9N25_06725.
  L-2-Aminoadipate 6-semialdehyde <=> L-2-Aminoadipate (R13037). Catalysed by L-aminoadipate-semialdehyde dehydrogenase: H9N25_19095.
  [Dihydrolipoyllysine-residue succinyltransferase] S-glutaryldihydrolipoyllysine => Glutaryl-CoA. Glutaryl-CoA + Enzyme N6-(dihydrolipoyl)lysine <=> CoA + [Dihydrolipoyllysine-residue succinyltransferase] S-glutaryldihydrolipoyllysine (R02571, EC 2.3.1.61). Catalysed by 2-oxoglutarate dehydrogenase E2 component (dihydrolipoamide succinyltransferase): H9N25_09680, odhB (H9N25_16980).
  Enzyme N6-(dihydrolipoyl)lysine => Enzyme N6-(lipoyl)lysine. Enzyme N6-(dihydrolipoyl)lysine + NAD+ <=> Enzyme N6-(lipoyl)lysine + NADH + H+ (R07618, EC 1.8.1.4). Catalysed by dihydrolipoyl dehydrogenase: lpdA (H9N25_05495), lpdA (H9N25_21075), lpdA (H9N25_23025).
  4-Trimethylammoniobutanal => 4-Trimethylammoniobutanoate. 4-Trimethylammoniobutanal + NAD+ + H2O <=> 4-Trimethylammoniobutanoate + NADH + H+ (R03283, EC 1.2.1.3). Catalysed by aldehyde dehydrogenase (NAD+): H9N25_20360.
